Organism: Acinetobacter genomosp. 33YU. Proteins placed by automatic annotation (unreviewed entries).

Sub-pathway: 2-amino-4-hydroxy-6-hydroxymethyl-7,8-dihydropteridine diphosphate from 7,8-dihydroneopterin triphosphate
Step 3 of 4: dihydroneopterin aldolase (EC 4.1.2.25). Genes: AC058_10665 (A0A1V2UWJ6)
  7,8-dihydroneopterin = 6-hydroxymethyl-7,8-dihydropterin + glycolaldehyde [RHEA:10540]

Sub-pathway: 7,8-dihydrofolate from 2-amino-4-hydroxy-6-hydroxymethyl-7,8-dihydropteridine diphosphate and 4-aminobenzoate
Step 1 of 2: dihydropteroate synthase (EC 2.5.1.15). Genes: AC058_20540 (A0A1V2UN72), folP (AC058_19305, A0A1V2UPU3), AC058_17045 (A0A1V2URE7)
  (7,8-dihydropterin-6-yl)methyl diphosphate + 4-aminobenzoate = 7,8-dihydropteroate + diphosphate [RHEA:19949]
Step 2 of 2: tetrahydrofolate synthase (EC 6.3.2.17); dihydrofolate synthase (EC 6.3.2.12). Genes: AC058_04825 (A0A1V2V195)
  (6S)-5,6,7,8-tetrahydrofolyl-(gamma-L-Glu)(n) + L-glutamate + ATP = (6S)-5,6,7,8-tetrahydrofolyl-(gamma-L-Glu)(n+1) + ADP + phosphate + H(+) [RHEA:10580]
  7,8-dihydropteroate + L-glutamate + ATP = 7,8-dihydrofolate + ADP + phosphate + H(+) [RHEA:23584]
  (6R)-5,10-methylenetetrahydrofolyl-(gamma-L-Glu)(n) + L-glutamate + ATP = (6R)-5,10-methylenetetrahydrofolyl-(gamma-L-Glu)(n+1) + ADP + phosphate + H(+) [RHEA:51912]
  10-formyltetrahydrofolyl-(gamma-L-Glu)(n) + L-glutamate + ATP = 10-formyltetrahydrofolyl-(gamma-L-Glu)(n+1) + ADP + phosphate + H(+) [RHEA:51904]

Sub-pathway: 5,6,7,8-tetrahydrofolate from 7,8-dihydrofolate
Step 1 of 1: dihydrofolate reductase (EC 1.5.1.3). Genes: AC058_20310 (A0A1V2UND7), AC058_08045 (A0A1V2V9V9)
  (6S)-5,6,7,8-tetrahydrofolate + NADP(+) = 7,8-dihydrofolate + NADPH + H(+) [RHEA:15009]

Not placed at a step:
Other members. Genes: AC058_10660 (A0A1V2UW69), AC058_07540 (A0A1V2UY52)

Pathway: tetrahydrofolate biosynthesis (cofactor biosynthesis) in Acinetobacter genomosp. 33YU.
